Organism: Psychrobacter urativorans. Proteins placed by automatic annotation (unreviewed entries).

Sub-pathway: 5-phospho-alpha-D-ribose 1-diphosphate from D-ribose 5-phosphate (route I)
Step 1 of 1: ribose-phosphate diphosphokinase (EC 2.7.6.1). Genes: prs (AOC03_07340, A0A0M3V921)
  D-ribose 5-phosphate + ATP = 5-phospho-alpha-D-ribose 1-diphosphate + AMP + H(+) [RHEA:15609]

Pathway: 5-phospho-alpha-D-ribose 1-diphosphate biosynthesis (metabolic intermediate biosynthesis) in Psychrobacter urativorans.
